Pyridoxine 5'-phosphate biosynthesis in Osmerus mordax

Class: Cofactor biosynthesis. Proteins placed by automatic annotation (unreviewed entries).

Sub-pathway: pyridoxine 5'-phosphate from D-erythrose 4-phosphate
Step 3 of 5: phosphoserine transaminase (EC 2.6.1.52). Genes: SERC (C1BJA5)
  O-phospho-L-serine + 2-oxoglutarate = 3-phosphooxypyruvate + L-glutamate [RHEA:14329]
  4-(phosphooxy)-L-threonine + 2-oxoglutarate = (R)-3-hydroxy-2-oxo-4-phosphooxybutanoate + L-glutamate [RHEA:16573]
